Pathway: C5-Branched dibasic acid metabolism - Janibacter alittae
KEGG pathway jai00660
Organism: Janibacter alittae (Prokaryotes > Bacteria > Actinomycetota > Janibacter)
Derived from the reference map by orthology, which does not show that the pathway is active here.
Only part of this genome's gene assignments is listed here.
Class: Metabolism > Carbohydrate metabolism

## Reactions
D-erythro-3-Methylmalate <=> 2-Oxobutanoate. 2-Oxobutanoate + CO2 + NADH + H+ <=> D-erythro-3-Methylmalate + NAD+ (R00994, EC 1.1.1.85). Catalysed by 3-isopropylmalate dehydrogenase: V1351_04715.
Pyruvate => (S)-2-Acetolactate. (S)-2-Acetolactate + CO2 <=> 2 Pyruvate (R00226, EC 2.2.1.6). Catalysed by acetolactate synthase I/III small subunit: ilvN (V1351_04685).
Itaconate <=> Itaconyl-CoA. ATP + Itaconate + CoA <=> ADP + Orthophosphate + Itaconyl-CoA (R02404, EC 6.2.1.5). Catalysed by succinyl-CoA synthetase alpha subunit: sucD (V1351_11955); succinyl-CoA synthetase beta subunit: sucC (V1351_11960).
